GMP biosynthesis in Rhizobium sophorae

Class: Purine metabolism. Proteins placed by automatic annotation (unreviewed entries).

Sub-pathway: GMP from XMP (L-Gln route)
Step 1 of 1: GMP synthase (glutamine-hydrolyzing) (EC 6.3.5.2). Genes: guaA (G9X64_28920, A0A7Y3WHU1)
  XMP + L-glutamine + ATP + H2O = GMP + L-glutamate + AMP + diphosphate + 2 H(+) [RHEA:11680]
